Organism: Stutzerimonas zhaodongensis. Proteins placed by automatic annotation (unreviewed entries).

Sub-pathway: pyridoxal 5'-phosphate from pyridoxine 5'-phosphate
Step 1 of 1: pyridoxal 5'-phosphate synthase (EC 1.4.3.5). Genes: pdxH (EA797_11210, A0A3M2HT66)
  pyridoxine 5'-phosphate + O2 = pyridoxal 5'-phosphate + H2O2 [RHEA:15149]
  pyridoxamine 5'-phosphate + O2 + H2O = pyridoxal 5'-phosphate + H2O2 + NH4(+) [RHEA:15817]

Pathway: pyridoxal 5'-phosphate salvage (cofactor metabolism) in Stutzerimonas zhaodongensis.
